Organism: Mycobacteroides chelonae. Proteins placed by automatic annotation (unreviewed entries).

Other members. Genes: efp (BKG84_22285, F8SQD4)

Pathway: polypeptide chain elongation (protein biosynthesis) in Mycobacteroides chelonae.
